Organism: Sellimonas intestinalis VE303-03, genome GCF_023008365.1 (Clostridia); 4 of 13 orthologous groups of one pathway present.

- PanE, Ketopantoate reductase (COG1893; EC 1.1.1.169): K5I26_RS12345 (WP_024732450.1, 313 aa), K5I26_RS14940 (WP_048621408.1, 368 aa)
- CoaBC, Phosphopantothenoylcysteine synthetase (COG0452; EC 4.1.1.36;EC 6.3.2.5): K5I26_RS05995 (WP_024733521.1, 400 aa)
- CoaD, Phosphopantetheine adenylyltransferase (COG0669; EC 2.7.7.3): K5I26_RS11640 (WP_024732575.1, 166 aa)
- CoaE, Dephospho-CoA kinase (COG0237; EC 2.7.1.24): K5I26_RS12595 (WP_024732404.1, 196 aa)
Not found in this genome: PanB (COG0413), PanD (COG0853), GadA (COG0076), PanC (COG0414), aPPS (COG1701), CoaA (COG1072), PanK (COG5146), PoK (COG1829), CAB4 (COG1019)

Pathway or system: Pantothenate/CoA biosynthesis.
